# Protein biosynthesis > translation elongation > eEF2 mRNA-translocation factor activity > regulatory eEF2 diphthamide-modification > diphthamide synthetase (DPH6)

Organism: Actinidia chinensis
Source: MapMan bin assignment (PLAZA 5.0)

Genes assigned to this bin (1):
- Actinidia39994

Identifier: 17.5.2.2.6
Parent bin: Protein biosynthesis > translation elongation > eEF2 mRNA-translocation factor activity > regulatory eEF2 diphthamide-modification
